# KEGG_DNA-DIRECTED_RNA_POLYMERASE_II_SUBUNIT_RPB9

Organism: Populus trichocarpa
Source: PlantGSEA

DNA-directed RNA polymerase II subunit RPB9

Genes (1):
Potri.008G106900
